Pathway: Citrate cycle (TCA cycle) - Ostrea edulis (European flat oyster)
KEGG pathway oed00020
Organism: Ostrea edulis (European flat oyster) (Eukaryotes > Animals > other Protostomes > Mollusks)
Genes are placed on KEGG's reference pathway by orthology. The organism may not use every step.
Class: Metabolism > Carbohydrate metabolism

The citrate cycle (TCA cycle, Krebs cycle) is an important aerobic pathway for the final steps of the oxidation of carbohydrates and fatty acids. The cycle starts with acetyl-CoA, the activated form of acetate, derived from glycolysis and pyruvate oxidation for carbohydrates and from beta oxidation of fatty acids. The two-carbon acetyl group in acetyl-CoA is transferred to the four-carbon compound of oxaloacetate to form the six-carbon compound of citrate. In a series of reactions two carbons in citrate are oxidized to CO2 and the reaction pathway supplies NADH for use in the oxidative phosphorylation and other metabolic processes. The pathway also supplies important precursor metabolites including 2-oxoglutarate. At the end of the cycle the remaining four-carbon part is transformed back to oxaloacetate. According to the genome sequence data, many organisms seem to lack genes for the full cycle, but contain genes for specific segments.

## Citrate cycle (TCA cycle, Krebs cycle) (module M00009, complete in this genome)
1) Acetyl-CoA + Oxaloacetate <=> Citrate. Citrate + CoA <=> Acetyl-CoA + H2O + Oxaloacetate (R00351, EC 2.3.3.1). Catalysed by citrate synthase: 125666250.
2) Citrate <=> Isocitrate. Citrate <=> cis-Aconitate + H2O (R01325, EC 4.2.1.3). Catalysed by aconitate hydratase: 125661323, 130053934. Then: Isocitrate <=> cis-Aconitate + H2O (R01900, EC 4.2.1.3). Catalysed by aconitate hydratase: 125661323, 130053934. Alternatively: Citrate <=> Isocitrate (R01324, EC 4.2.1.3). Catalysed by aconitate hydratase: 125661323, 130053934.
3) Isocitrate => 2-Oxoglutarate. Isocitrate + NADP+ <=> Oxalosuccinate + NADPH + H+ (R01899, EC 1.1.1.42). Catalysed by isocitrate dehydrogenase: 125646637, 125648050. Then: Oxalosuccinate <=> 2-Oxoglutarate + CO2 (R00268, EC 1.1.1.42). Catalysed by isocitrate dehydrogenase: 125646637, 125648050. Alternatively: Isocitrate + NADP+ <=> 2-Oxoglutarate + CO2 + NADPH + H+ (R00267, EC 1.1.1.42). Catalysed by isocitrate dehydrogenase: 125646637, 125648050. Alternatively: Isocitrate + NAD+ <=> 2-Oxoglutarate + CO2 + NADH + H+ (R00709, EC 1.1.1.41). Catalysed by isocitrate dehydrogenase (NAD+): 125650201, 125657114, 125680764.
4) 2-Oxoglutarate + Enzyme N6-(lipoyl)lysine => [Dihydrolipoyllysine-residue succinyltransferase] S-succinyldihydrolipoyllysine. 2-Oxoglutarate + Thiamin diphosphate <=> 3-Carboxy-1-hydroxypropyl-ThPP + CO2 (R00621, EC 1.2.4.2). Catalysed by 2-oxoglutarate dehydrogenase E1 component: 125668059. Then: 3-Carboxy-1-hydroxypropyl-ThPP + Enzyme N6-(lipoyl)lysine <=> [Dihydrolipoyllysine-residue succinyltransferase] S-succinyldihydrolipoyllysine + Thiamin diphosphate (R03316, EC 1.2.4.2). Catalysed by 2-oxoglutarate dehydrogenase E1 component: 125668059. Alternatively: 2-Oxoglutarate + Enzyme N6-(lipoyl)lysine <=> [Dihydrolipoyllysine-residue succinyltransferase] S-succinyldihydrolipoyllysine + CO2 (R01700, EC 1.2.4.2). Catalysed by 2-oxoglutarate dehydrogenase E1 component: 125668059.
5) [Dihydrolipoyllysine-residue succinyltransferase] S-succinyldihydrolipoyllysine <=> Succinyl-CoA + Enzyme N6-(dihydrolipoyl)lysine. Succinyl-CoA + Enzyme N6-(dihydrolipoyl)lysine <=> CoA + [Dihydrolipoyllysine-residue succinyltransferase] S-succinyldihydrolipoyllysine (R02570, EC 2.3.1.61). Catalysed by 2-oxoglutarate dehydrogenase E2 component (dihydrolipoamide succinyltransferase): 125651567.
6) Enzyme N6-(dihydrolipoyl)lysine <=> Enzyme N6-(lipoyl)lysine. Enzyme N6-(dihydrolipoyl)lysine + NAD+ <=> Enzyme N6-(lipoyl)lysine + NADH + H+ (R07618, EC 1.8.1.4). Catalysed by dihydrolipoyl dehydrogenase: 125655615.
7) Succinyl-CoA <=> Succinate. GTP + Succinate + CoA <=> GDP + Orthophosphate + Succinyl-CoA (R00432, EC 6.2.1.4). Catalysed by succinyl-CoA synthetase alpha subunit: 125658234; succinyl-CoA synthetase beta subunit: 125653956, 125659158. Alternatively: ITP + Succinate + CoA <=> IDP + Orthophosphate + Succinyl-CoA (R00727, EC 6.2.1.4). Catalysed by succinyl-CoA synthetase alpha subunit: 125658234; succinyl-CoA synthetase beta subunit: 125653956, 125659158.
8) Succinate <=> Fumarate. Quinone + Succinate <=> Hydroquinone + Fumarate (R02164, EC 1.3.5.1). Catalysed by succinate dehydrogenase (ubiquinone) flavoprotein subunit: 125645684; succinate dehydrogenase (ubiquinone) iron-sulfur subunit: 125676619; succinate dehydrogenase (ubiquinone) cytochrome b560 subunit: 125680822; succinate dehydrogenase (ubiquinone) membrane anchor subunit: 125658045.
9) Fumarate <=> (S)-Malate. (S)-Malate <=> Fumarate + H2O (R01082, EC 4.2.1.2). Catalysed by fumarate hydratase, class I: 125663714; fumarate hydratase, class II: 125650081.
10) (S)-Malate <=> Oxaloacetate. (S)-Malate + NAD+ <=> Oxaloacetate + NADH + H+ (R00342, EC 1.1.1.37). Catalysed by malate dehydrogenase: 125652736; malate dehydrogenase: 125674369.

## Pyruvate oxidation, pyruvate => acetyl-CoA (module M00307, complete in this genome)
1) Pyruvate + Thiamin diphosphate => 2-(alpha-Hydroxyethyl)thiamine diphosphate. Pyruvate + Thiamin diphosphate <=> 2-(alpha-Hydroxyethyl)thiamine diphosphate + CO2 (R00014, EC 1.2.4.1). Catalysed by pyruvate dehydrogenase E1 component subunit alpha: 125658612, 125660492, 125677244; pyruvate dehydrogenase E1 component subunit beta: 125654998.
2) 2-(alpha-Hydroxyethyl)thiamine diphosphate + Enzyme N6-(lipoyl)lysine <=> [Dihydrolipoyllysine-residue acetyltransferase] S-acetyldihydrolipoyllysine + Thiamin diphosphate (R03270, EC 1.2.4.1). Catalysed by pyruvate dehydrogenase E1 component subunit alpha: 125658612, 125660492, 125677244; pyruvate dehydrogenase E1 component subunit beta: 125654998.
3) [Dihydrolipoyllysine-residue acetyltransferase] S-acetyldihydrolipoyllysine <=> Acetyl-CoA + Enzyme N6-(dihydrolipoyl)lysine. Acetyl-CoA + Enzyme N6-(dihydrolipoyl)lysine <=> CoA + [Dihydrolipoyllysine-residue acetyltransferase] S-acetyldihydrolipoyllysine (R02569, EC 2.3.1.12). Catalysed by pyruvate dehydrogenase E2 component (dihydrolipoyllysine-residue acetyltransferase): 125646070.
* Alternative to steps 1-3: Pyruvate => Acetyl-CoA. Pyruvate + CoA + NAD+ <=> Acetyl-CoA + CO2 + NADH + H+ (R00209, EC 1.2.1.104). Catalysed by pyruvate dehydrogenase E1 component subunit alpha: 125658612, 125660492, 125677244; pyruvate dehydrogenase E1 component subunit beta: 125654998; dihydrolipoyl dehydrogenase: 125655615; pyruvate dehydrogenase E2 component (dihydrolipoyllysine-residue acetyltransferase): 125646070.
4) Enzyme N6-(dihydrolipoyl)lysine <=> Enzyme N6-(lipoyl)lysine. Reaction R07618 (125655615), as in step 6 of module M00009.

## Further reactions
* Acetyl-CoA + Oxaloacetate <=> Citrate. ATP + Citrate + CoA <=> ADP + Orthophosphate + Acetyl-CoA + Oxaloacetate (R00352, EC 2.3.3.8). Catalysed by ATP citrate (pro-S)-lyase: 125677005.
* Oxaloacetate => Phosphoenolpyruvate. GTP + Oxaloacetate <=> GDP + Phosphoenolpyruvate + CO2 (R00431, EC 4.1.1.32). Catalysed by phosphoenolpyruvate carboxykinase (GTP): 125664307, 125664347.
* Oxaloacetate => Phosphoenolpyruvate. ITP + Oxaloacetate <=> IDP + Phosphoenolpyruvate + CO2 (R00726, EC 4.1.1.32). Catalysed by phosphoenolpyruvate carboxykinase (GTP): 125664307, 125664347.
* Pyruvate => Oxaloacetate. ATP + Pyruvate + HCO3- <=> ADP + Orthophosphate + Oxaloacetate (R00344, EC 6.4.1.1). Catalysed by pyruvate carboxylase: 125648956.

## Other genes on the map
* 125667761: pyruvate dehydrogenase protein X component, mitochondrial-like [K13997]

## Compounds on the reference map, across all species
Pyruvate; Acetyl-CoA; 2-Oxoglutarate; Oxaloacetate; Succinate; Thiamin diphosphate; Phosphoenolpyruvate; Succinyl-CoA; Fumarate; (S)-Malate; Citrate; Isocitrate; cis-Aconitate; 2-(alpha-Hydroxyethyl)thiamine diphosphate; Oxalosuccinate; 3-Carboxy-1-hydroxypropyl-ThPP; Enzyme N6-(lipoyl)lysine; Enzyme N6-(dihydrolipoyl)lysine; [Dihydrolipoyllysine-residue succinyltransferase] S-succinyldihydrolipoyllysine; [Dihydrolipoyllysine-residue acetyltransferase] S-acetyldihydrolipoyllysine

## Modules complete in this genome
* Citrate cycle, first carbon oxidation, oxaloacetate => 2-oxoglutarate (M00010)
* Citrate cycle, second carbon oxidation, 2-oxoglutarate => oxaloacetate (M00011)
* Gluconeogenesis, oxaloacetate => fructose-6P (M00003)
* Citrate cycle (TCA cycle, Krebs cycle) (M00009)
* Pyruvate oxidation, pyruvate => acetyl-CoA (M00307)

## Related pathways
* Glycolysis / Gluconeogenesis; Ascorbate and aldarate metabolism; Fatty acid biosynthesis; Fatty acid elongation; Fatty acid degradation; Oxidative phosphorylation; Arginine biosynthesis; Alanine, aspartate and glutamate metabolism; Valine, leucine and isoleucine degradation; Tyrosine metabolism; D-Amino acid metabolism; Glyoxylate and dicarboxylate metabolism
